Organism: Aquella oligotrophica. Proteins placed by automatic annotation (unreviewed entries).

Member: phosphogluconate dehydratase (EC 4.2.1.12). Genes: edd (CUN60_07695, A0A2I7N6U4)
  6-phospho-D-gluconate = 2-dehydro-3-deoxy-6-phospho-D-gluconate + H2O [RHEA:17277]

Pathway: Entner-Doudoroff pathway (carbohydrate metabolism) in Aquella oligotrophica.
